3,4-dihydroxybenzoate biosynthesis in Streptomyces cyaneogriseus subsp. noncyanogenus

Class: Aromatic compound metabolism. Proteins placed by automatic annotation (unreviewed entries).

Sub-pathway: 3,4-dihydroxybenzoate from 3-dehydroquinate
Step 2 of 2: 3-dehydroshikimate dehydratase (EC 4.2.1.118). Genes: TU94_28570 (A0A0C5FXJ4)
  3-dehydroshikimate = 3,4-dihydroxybenzoate + H2O [RHEA:24848]
